Organism: Chenopodium quinoa
Source: MapMan bin assignment (PLAZA 5.0)

Male germ division (9):
AUR62010456, AUR62019989, AUR62030456, AUR62034232, LOC110683461, LOC110688263, LOC110692233, LOC110692235, LOC110693239

Gamete fusion (11):
- AUR62019334
- LOC110707505 (protein GAMETE EXPRESSED 2-like)
- AUR62000197
- LOC110706927 (egg cell-secreted protein 1.4-like)
- LOC110706323 (uncharacterized LOC110706323)
- AUR62006548
- LOC110737197 (protein HAPLESS 2-like)
- AUR62037708
- LOC110726561 (egg cell-secreted protein 1.1-like)
- LOC110740215 (egg cell-secreted protein 1.2-like)
- LOC110735025 (protein GAMETE EXPRESSED 2-like)

Central fertilization (2):
AUR62040425, LOC110699883

Embryogenesis (17):
- AUR62003503
- AUR62014551
- AUR62017809
- AUR62030687
- AUR62036332
- AUR62038075
- AUR62038176
- AUR62044631
- LOC110682553 (protein GAMETE EXPRESSED 1-like)
- LOC110683543 (E3 ubiquitin-protein ligase RHF2A-like)
- LOC110685855 (protein GAMETE EXPRESSED 1-like)
- LOC110688190 (E3 ubiquitin-protein ligase RHF2A-like)
- LOC110691226 (protein GAMETE EXPRESSED 1-like)
- LOC110711746 (uncharacterized LOC110711746)
- LOC110714733 (uncharacterized LOC110714733)
- LOC110725340 (protein GAMETE EXPRESSED 1-like)
- LOC110728161 (protein GAMETE EXPRESSED 3-like)

MapMan bin: Cell cycle organisation > germline development
Identifier: 13.7
Parent bin: Cell cycle organisation
Child terms with annotated genes: Cell cycle organisation > germline development > male germ cell division (9); Cell cycle organisation > germline development > gamete fusion (11); Cell cycle organisation > germline development > central cell fertilization (2); Cell cycle organisation > germline development > embryogenesis (17)
